Lipopolysaccharide biosynthesis - Komagataeibacter xylinus
KEGG pathway gxl00540
Organism: Komagataeibacter xylinus (Prokaryotes > Bacteria > Alphaproteobacteria > Komagataeibacter)
Derived from the reference map by orthology, which does not show that the pathway is active here.
Class: Metabolism > Glycan biosynthesis and metabolism

KDO2-lipid A biosynthesis, Raetz pathway, LpxL-LpxM type (module M00060, partly present)
Step 1: UDP-N-acetyl-alpha-D-glucosamine => UDP-3-O-(3-hydroxytetradecanoyl)-N-acetylglucosamine. (3R)-3-Hydroxytetradecanoyl-[acyl-carrier protein] + UDP-N-acetyl-alpha-D-glucosamine <=> Acyl-carrier protein + UDP-3-O-(3-hydroxytetradecanoyl)-N-acetylglucosamine (R04567, EC 2.3.1.129). Catalysed by UDP-N-acetylglucosamine acyltransferase: H845_531.
Step 2: UDP-3-O-(3-hydroxytetradecanoyl)-N-acetylglucosamine => UDP-3-O-(3-hydroxytetradecanoyl)-D-glucosamine. UDP-3-O-(3-hydroxytetradecanoyl)-N-acetylglucosamine + H2O <=> UDP-3-O-(3-hydroxytetradecanoyl)-D-glucosamine + Acetate (R04587, EC 3.5.1.108). Catalysed by UDP-3-O-[3-hydroxymyristoyl] N-acetylglucosamine deacetylase: H845_1986.
Step 3: UDP-3-O-(3-hydroxytetradecanoyl)-D-glucosamine => UDP-2,3-bis(3-hydroxytetradecanoyl)glucosamine. UDP-3-O-(3-hydroxytetradecanoyl)-D-glucosamine + (3R)-3-Hydroxytetradecanoyl-[acyl-carrier protein] <=> UDP-2,3-bis(3-hydroxytetradecanoyl)glucosamine + Acyl-carrier protein (R04550, EC 2.3.1.191). Catalysed by UDP-3-O-[3-hydroxymyristoyl] glucosamine N-acyltransferase: H845_529.
Step 4: UDP-2,3-bis(3-hydroxytetradecanoyl)glucosamine => Lipid X. UDP-2,3-bis(3-hydroxytetradecanoyl)glucosamine + H2O <=> UMP + Lipid X (R04549, EC 3.6.1.54). Catalysed by UDP-2,3-diacylglucosamine hydrolase: H845_532.
Step 5: UDP-2,3-bis(3-hydroxytetradecanoyl)glucosamine + Lipid X => Lipid A disaccharide. UDP-2,3-bis(3-hydroxytetradecanoyl)glucosamine + Lipid X <=> UDP + Lipid A disaccharide (R04606, EC 2.4.1.182). Catalysed by lipid-A-disaccharide synthase: H845_1761.
Step 6: Lipid A disaccharide => 2,3,2'3'-Tetrakis(3-hydroxytetradecanoyl)-D-glucosaminyl-1,6-beta-D-glucosamine 1,4'-bisphosphate. ATP + Lipid A disaccharide <=> ADP + 2,3,2'3'-Tetrakis(3-hydroxytetradecanoyl)-D-glucosaminyl-1,6-beta-D-glucosamine 1,4'-bisphosphate (R04657, EC 2.7.1.130). Catalysed by tetraacyldisaccharide 4'-kinase: H845_1741.
Step 7: 2,3,2'3'-Tetrakis(3-hydroxytetradecanoyl)-D-glucosaminyl-1,6-beta-D-glucosamine 1,4'-bisphosphate => 3-Deoxy-D-manno-octulosonyl-lipid IV(A). 2,3,2'3'-Tetrakis(3-hydroxytetradecanoyl)-D-glucosaminyl-1,6-beta-D-glucosamine 1,4'-bisphosphate + CMP-3-deoxy-D-manno-octulosonate <=> 3-Deoxy-D-manno-octulosonyl-lipid IV(A) + CMP (R04658, EC 2.4.99.12). Catalysed by 3-deoxy-D-manno-octulosonic-acid transferase: H845_1740.
Step 8: 3-Deoxy-D-manno-octulosonyl-lipid IV(A) => KDO2-lipid IVA. 3-Deoxy-D-manno-octulosonyl-lipid IV(A) + CMP-3-deoxy-D-manno-octulosonate <=> KDO2-lipid IVA + CMP (R05074, EC 2.4.99.13). Catalysed by 3-deoxy-D-manno-octulosonic-acid transferase: H845_1740.
Step 9: KDO2-lipid IVA => Lauroyl-KDO2-lipid IV(A). Dodecanoyl-[acyl-carrier protein] + KDO2-lipid IVA <=> Lauroyl-KDO2-lipid IV(A) + Acyl-carrier protein (R05146, EC 2.3.1.241). Catalysed by Kdo2-lipid IVA lauroyltransferase/acyltransferase: H845_1742.
Step 10: Lauroyl-KDO2-lipid IV(A) => KDO2-lipid A. Reaction R05075. No gene is listed for this step.

Further reactions
  D-Arabinose 5-phosphate => 3-Deoxy-D-manno-octulosonate 8-phosphate. 3-Deoxy-D-manno-octulosonate 8-phosphate + Orthophosphate <=> Phosphoenolpyruvate + D-Arabinose 5-phosphate + H2O (R03254, EC 2.5.1.55). Catalysed by 2-dehydro-3-deoxyphosphooctonate aldolase (KDO 8-P synthase): H845_1912.
  3-Deoxy-D-manno-octulosonate => CMP-3-deoxy-D-manno-octulosonate. CTP + 3-Deoxy-D-manno-octulosonate <=> Diphosphate + CMP-3-deoxy-D-manno-octulosonate (R03351, EC 2.7.7.38). Catalysed by 3-deoxy-manno-octulosonate cytidylyltransferase (CMP-KDO synthetase): H845_1658.
  D-glycero-beta-D-manno-Heptose 7-phosphate => D-glycero-beta-D-manno-Heptose 1,7-bisphosphate. ATP + D-glycero-beta-D-manno-Heptose 7-phosphate <=> ADP + D-glycero-beta-D-manno-Heptose 1,7-bisphosphate (R05646, EC 2.7.1.167). Catalysed by D-beta-D-heptose 7-phosphate kinase / D-beta-D-heptose 1-phosphate adenosyltransferase: H845_2711.
  D-glycero-beta-D-manno-Heptose 1-phosphate => ADP-D-glycero-beta-D-manno-heptose. ATP + D-glycero-beta-D-manno-Heptose 1-phosphate <=> Diphosphate + ADP-D-glycero-beta-D-manno-heptose (R05644, EC 2.7.7.70). Catalysed by D-beta-D-heptose 7-phosphate kinase / D-beta-D-heptose 1-phosphate adenosyltransferase: H845_2711.
  ADP-D-glycero-beta-D-manno-heptose <=> ADP-L-glycero-beta-D-manno-heptose (R05176, EC 5.1.3.20). Catalysed by ADP-L-glycero-D-manno-heptose 6-epimerase: H845_2806.
  Octadecanoyl-[acyl-carrier protein] + H. pylori KDO2-lipid IVA <=> Stearoyl-KDO2-lipid IVA + Acyl-carrier protein (R12193, EC 2.3.1.-). Catalysed by Kdo2-lipid IVA lauroyltransferase/acyltransferase: H845_1742.
  D-Arabinose 5-phosphate <=> D-Ribulose 5-phosphate (R01530, EC 5.3.1.13). Catalysed by arabinose-5-phosphate isomerase: H845_552.
  3-Deoxy-D-manno-octulosonyl-lipid IV(A) + CMP-3-deoxy-D-manno-octulosonate <=> Di[3-deoxy-D-manno-octulosonyl]-lipid IV(A) + CMP (R06285, EC 2.4.99.13). Catalysed by 3-deoxy-D-manno-octulosonic-acid transferase: H845_1740.

Other genes on the map
  H845_1757: lipopolysaccharide (LPS) heptosyltransferase [K02849; EC 2.4.99.25]
